Organism: Gossypium hirsutum
Source: MapMan bin assignment (PLAZA 5.0)

Genes assigned to this bin (3):
- Gohir.A12G113700
- Gohir.A12G113750
- Gohir.D12G117200

MapMan bin: Carbohydrate metabolism > nucleotide sugar biosynthesis > GDP-L-fucose biosynthesis > salvage biosynthesis > bifunctional L-fucokinase and GDP-L-fucose pyrophosphorylase
Identifier: 3.13.2.2.1
Parent bin: Carbohydrate metabolism > nucleotide sugar biosynthesis > GDP-L-fucose biosynthesis > salvage biosynthesis
